(R)-noradrenaline biosynthesis in Oceanites oceanicus

Class: Catecholamine biosynthesis. Proteins placed by automatic annotation (unreviewed entries).

Sub-pathway: (R)-noradrenaline from dopamine
Step 1 of 1: dopamine beta-monooxygenase (EC 1.14.17.1). Genes: Dbh (OCEOCE_R09440, A0A7K8TW83)
  dopamine + 2 L-ascorbate + O2 = (R)-noradrenaline + 2 monodehydro-L-ascorbate radical + H2O [RHEA:19117]
